Starch and sucrose metabolism - Paraburkholderia megapolitana
KEGG pathway pmeg00500
Organism: Paraburkholderia megapolitana (Prokaryotes > Bacteria > Betaproteobacteria > Paraburkholderia)
Derived from the reference map by orthology, which does not show that the pathway is active here.
Class: Metabolism > Carbohydrate metabolism

Trehalose biosynthesis, D-glucose-1P => trehalose (module M00565, complete in this genome):
Step 1: D-Glucose 1-phosphate => ADP-glucose. ATP + D-Glucose 1-phosphate <=> Diphosphate + ADP-glucose (R00948, EC 2.7.7.27). Catalysed by glucose-1-phosphate adenylyltransferase: glgC (FNZ07_20510).
Step 2: ADP-glucose => Amylose. ADP-glucose + Amylose <=> ADP + Amylose (R02421, EC 2.4.1.21). Catalysed by starch synthase: glgA (FNZ07_20505).
Step 3: Amylose <=> Starch (R02110, EC 2.4.1.18). Catalysed by 1,4-alpha-glucan branching enzyme: glgB (FNZ07_06275).
Step 4: Starch => Maltodextrin. Starch + n H2O <=> (n+1) Maltodextrin (R11261, EC 3.2.1.68). Catalysed by isoamylase: glgX (FNZ07_06270).
Step 5: Maltodextrin <=> 1-alpha-D-[(1->4)-alpha-D-Glucosyl](n-1)-alpha-D-glucopyranoside (R01824, EC 5.4.99.15). Catalysed by (1->4)-alpha-D-glucan 1-alpha-D-glucosylmutase: treY (FNZ07_06255).
Step 6: 1-alpha-D-[(1->4)-alpha-D-Glucosyl](n-1)-alpha-D-glucopyranoside => alpha,alpha-Trehalose. 1-alpha-D-[(1->4)-alpha-D-Glucosyl](n-1)-alpha-D-glucopyranoside + H2O <=> alpha,alpha-Trehalose + Maltodextrin (R11256, EC 3.2.1.141). Catalysed by maltooligosyltrehalose trehalohydrolase: treZ (FNZ07_06265).

Glycogen degradation, glycogen => glucose-6P (module M00855, partly present):
Step 1: Starch => D-Glucose 1-phosphate. Starch + Orthophosphate <=> Amylose + D-Glucose 1-phosphate (R02111, EC 2.4.1.1). Catalysed by glycogen phosphorylase: FNZ07_02230; 4-alpha-glucanotransferase: malQ (FNZ07_06260).
Step 2: D-Glucose 1-phosphate <=> D-Glucose 6-phosphate (R08639, EC 5.4.2.2). Catalysed by phosphomannomutase / phosphoglucomutase: FNZ07_18395.

Further reactions:
- D-Glucose 1-phosphate => UDP-glucose. UTP + D-Glucose 1-phosphate <=> Diphosphate + UDP-glucose (R00289, EC 2.7.7.9). Catalysed by UTP--glucose-1-phosphate uridylyltransferase: galU (FNZ07_22985), galU (FNZ07_26960).
- D-Glucose 1-phosphate => CDP-glucose. CTP + D-Glucose 1-phosphate <=> Diphosphate + CDP-glucose (R00956, EC 2.7.7.33). Catalysed by glucose-1-phosphate cytidylyltransferase: rfbF (FNZ07_18210).
- D-Glucose => D-Glucose 6-phosphate. ATP + D-Glucose <=> ADP + D-Glucose 6-phosphate (R00299, EC 2.7.1.2). Catalysed by glucokinase: FNZ07_28655.
- D-Glucose 6-phosphate <=> D-Fructose 6-phosphate (R00771, EC 5.3.1.9). Catalysed by glucose-6-phosphate isomerase: FNZ07_22680.
- UDP-glucose + D-Glucose 6-phosphate => alpha,alpha'-Trehalose 6-phosphate. UDP-glucose + alpha-D-Glucose 6-phosphate <=> UDP + alpha,alpha'-Trehalose 6-phosphate (R02737, EC 2.4.1.15). Catalysed by trehalose 6-phosphate synthase: otsA (FNZ07_16460), otsA (FNZ07_19040), otsA (FNZ07_22830), otsA (FNZ07_27255).
- alpha,alpha'-Trehalose 6-phosphate => alpha,alpha-Trehalose. alpha,alpha'-Trehalose 6-phosphate + H2O <=> alpha,alpha-Trehalose + Orthophosphate (R02778, EC 3.1.3.12). Catalysed by trehalose 6-phosphate phosphatase: otsB (FNZ07_27260).
- alpha-Maltose 1-phosphate => Amylose. alpha-Maltose 1-phosphate + Amylose(n) <=> Orthophosphate + Amylose(n+2) (R09994, EC 2.4.99.16). Catalysed by starch synthase (maltosyl-transferring): FNZ07_06285.
- Cellobiose => D-Glucose. Cellobiose + H2O <=> 2 D-Glucose (R00306, EC 3.2.1.21). Catalysed by beta-glucosidase: FNZ07_05815; beta-glucosidase: FNZ07_16935.
- Cellodextrin => Cellobiose + D-Glucose. Cellodextrin + (n-2) H2O <=> (n-2) D-Glucose + Cellobiose (R02887, EC 3.2.1.21). Catalysed by beta-glucosidase: FNZ07_05815; beta-glucosidase: FNZ07_16935.
- Starch <=> Dextrin + Maltose (R02112, EC 3.2.1.1). Catalysed by maltose alpha-D-glucosyltransferase / alpha-amylase: treS (FNZ07_06280).
- Maltose => D-Glucose. Maltose + H2O <=> 2 D-Glucose (R00028, EC 3.2.1.20). Catalysed by alpha-glucosidase: FNZ07_09370.
- Maltose <=> alpha,alpha-Trehalose (R01557, EC 5.4.99.16). Catalysed by maltose alpha-D-glucosyltransferase / alpha-amylase: treS.
- Maltose => D-Glucose + Amylose. Amylose + n D-Glucose <=> n Maltose (R05196, EC 2.4.1.25). Catalysed by 4-alpha-glucanotransferase: malQ.
- Maltodextrin => Maltose. Maltodextrin + H2O <=> Maltose (R11262, EC 3.2.1.1). Catalysed by maltose alpha-D-glucosyltransferase / alpha-amylase: treS.
- Sucrose => D-Glucose + D-Fructose. Sucrose + H2O <=> D-Fructose + D-Glucose (R00801, EC 3.2.1.20). Catalysed by alpha-glucosidase: FNZ07_09370.
- D-Fructose => D-Fructose 6-phosphate. ATP + D-Fructose <=> ADP + D-Fructose 6-phosphate (R00760, EC 2.7.1.4). Catalysed by fructokinase: FNZ07_14780.
- beta-D-Glucoside => D-Glucose. beta-D-Glucoside + H2O <=> D-Glucose + ROH (R03527, EC 3.2.1.21). Catalysed by beta-glucosidase: FNZ07_05815; beta-glucosidase: FNZ07_16935.

Compounds on the reference map, across all species:
UDP-glucose; D-Glucose; D-Fructose 6-phosphate; Sucrose; D-Glucose 6-phosphate; D-Fructose; D-Glucose 1-phosphate; Cellobiose; Maltose; Isomaltose; Starch; Dextran; GDP-glucose; ADP-glucose; CDP-glucose; beta-D-Glucose 1-phosphate; alpha,alpha'-Trehalose 6-phosphate; Amylose; Dextrin; Cellulose; beta-D-Glucoside; 1,3-beta-D-Glucan; Cyclomaltodextrin; alpha,alpha-Trehalose; alpha-D-Glucose 1,6-bisphosphate; Levanbiose; Cellodextrin; Maltodextrin; Sucrose 6'-phosphate; Maltose 6'-phosphate; (2,1-beta-D-Fructosyl)n; 6-Phospho-beta-D-glucosyl-(1,4)-D-glucose; 3-Ketosucrose; Levan; 1-alpha-D-[(1->4)-alpha-D-Glucosyl](n-1)-alpha-D-glucopyranoside; Sucrose 6-phosphate; alpha-Maltose 1-phosphate

Modules complete in this genome:
- Trehalose biosynthesis, D-glucose-1P => trehalose (M00565)
- Glycogen biosynthesis, glucose-1P => glycogen/starch (M00854)

Related pathways:
- Glycolysis / Gluconeogenesis; Amino sugar and nucleotide sugar metabolism
